Valine, leucine and isoleucine biosynthesis in Pseudomonas entomophila L48
Subsystem of KBase model GCF_000026105.1, a genome-scale metabolic model of Pseudomonas entomophila L48. It holds 10 reactions and 8 genes.
The model file names no subsystems; reactions are grouped by the subsystem or pathway that their identifiers have in BiGG, VMH, KEGG or MetaCyc, so a group may be only a fragment of its pathway.

1. (S)-2-Aceto-2-hydroxybutanoate:NADP+ oxidoreductase (isomerizing) (rxn03436_c0), EC 1.1.1.86, 5.4.99.3
   2-Aceto-2-hydroxybutanoate <-> (R)-3-Hydroxy-3-methyl-2-oxopentanoate  (cytosol)
   Genes: ilvC

2. (R)-2,3-Dihydroxy-3-methylpentanoate:NADP+ oxidoreductase (isomerizing) (rxn03435_c0), EC 1.1.1.86
   NADP + 2,3-Dihydroxy-3-methylvalerate <-> NADPH + H+ + (R)-3-Hydroxy-3-methyl-2-oxopentanoate  (cytosol)
   Genes: ilvC

3. L-Valine:pyruvate aminotransferase (rxn00904_c0), EC 2.6.1.66
   Pyruvate + L-Valine <-> L-Alanine + 3-Methyl-2-oxobutanoate  (cytosol)
   Genes: PSEEN_RS21855

4. acetyl-CoA:3-methyl-2-oxobutanoate C-acetyltransferase (thioester-hydrolysing, carboxymethyl-forming) (rxn00902_c0), EC 2.3.3.13, 4.1.3.12
   H2O + Acetyl-CoA + 3-Methyl-2-oxobutanoate -> CoA + H+ + 2-Isopropylmalate  (cytosol)
   Genes: leuA

5. 2-Isopropylmalate hydro-lyase (rxn02789_c0), EC 4.2.1.33
   2-Isopropylmalate <-> H2O + 2-Isopropylmaleate  (cytosol)
   Genes: leuD or leuC or (leuC and leuD)

6. 3-Isopropylmalate hydro-lyase (rxn02811_c0), EC 4.2.1.33
   3-Isopropylmalate <-> H2O + 2-Isopropylmaleate  (cytosol)
   Genes: leuD or leuC or (leuC and leuD)

7. 3-Isopropylmalate:NAD+ oxidoreductase (rxn03062_c0), EC 1.1.1.85
   NAD + 3-Isopropylmalate <-> NADH + H+ + 2-isopropyl-3-oxosuccinate  (cytosol)
   Genes: leuB

8. L-Isoleucine:NAD+ oxidoreductase(deaminating) (rxn01573_c0), EC 1.4.1.9
   H2O + NAD + L-Isoleucine <-> NADH + NH3 + H+ + 3MOP  (cytosol)
   Genes: PSEEN_RS21310

9. (R)-2,3-Dihydroxy-3-methylpentanoate hydro-lyase (rxn03437_c0), EC 4.2.1.9
   2,3-Dihydroxy-3-methylvalerate -> H2O + 3MOP  (cytosol)
   Genes: ilvD

10. (R)-2,3-Dihydroxy-3-methylbutanoate:NADP+ oxidoreductase (isomerizing) (rxn03068_c0), EC 1.1.1.86
   NADP + 2,3-Dihydroxy-isovalerate <-> NADPH + H+ + 2-Oxo-3-hydroxyisovalerate  (cytosol)
   Genes: ilvC

Genes: leuA, ilvC, PSEEN_RS21855, leuD, leuC, leuB, PSEEN_RS21310, ilvD